Pyridoxine 5'-phosphate biosynthesis in Legionella antarctica

Class: Cofactor biosynthesis. Proteins placed by automatic annotation (unreviewed entries).

Sub-pathway: pyridoxine 5'-phosphate from D-erythrose 4-phosphate
Step 3 of 5: phosphoserine transaminase (EC 2.6.1.52). Genes: serC (TUM19329_17250, A0A6F8T3V2)
  4-(phosphooxy)-L-threonine + 2-oxoglutarate = (R)-3-hydroxy-2-oxo-4-phosphooxybutanoate + L-glutamate [RHEA:16573]
  O-phospho-L-serine + 2-oxoglutarate = 3-phosphooxypyruvate + L-glutamate [RHEA:14329]
Step 4 of 5: 4-hydroxythreonine-4-phosphate dehydrogenase (EC 1.1.1.262). Genes: pdxA (TUM19329_03520, A0A6F8T0K0)
  4-(phosphooxy)-L-threonine + NAD(+) = 3-amino-2-oxopropyl phosphate + CO2 + NADH [RHEA:32275]
Step 5 of 5: pyridoxine 5'-phosphate synthase (EC 2.6.99.2). Genes: pdxJ (TUM19329_22580, A0A6F8T6W4)
  3-amino-2-oxopropyl phosphate + 1-deoxy-D-xylulose 5-phosphate = pyridoxine 5'-phosphate + phosphate + 2 H2O + H(+) [RHEA:15265]
